Organism: Halarcobacter anaerophilus. Proteins placed by automatic annotation (unreviewed entries).

Sub-pathway: acetyl-CoA from acetate
Step 1 of 2: acetate kinase (EC 2.7.2.1). Genes: ackA (CRV06_14840, A0A4Q0XUA8), ackA (CRV06_13750, A0A4Q0XVB2), ackA (CRV06_10360, A0A4Q0Y0D3)
  acetate + ATP = acetyl phosphate + ADP [RHEA:11352]

Pathway: acetyl-CoA biosynthesis (metabolic intermediate biosynthesis) in Halarcobacter anaerophilus.
